NUP93: predicted functional interactions
Reactome functional interaction network. Organism: Homo sapiens.

- NUP93 has a predicted functional interaction (classifier score) with ATG16L1 (0.91), ECT2 (0.93), ELAVL1 (0.89), IPO4 (0.93), KIF23 (0.88), LMNA (0.88), LMNB1 (0.90), NUTF2 (0.93), PHB2 (0.88), RANBP1 (0.95), RUFY1 (0.88), XPO7 (0.94).